A KEGG organism pathway
Organism: Serratia liquefaciens (Prokaryotes > Bacteria > Enterobacteria > Serratia)
Projected from a reference pathway through KEGG orthologs, so not all of it need apply to this organism.
Only part of this genome's gene assignments is listed here.

Reaction sequence 1:
1) D-Erythrose 4-phosphate <=> 4-Phospho-D-erythronate. D-Erythrose 4-phosphate + NAD+ + H2O <=> 4-Phospho-D-erythronate + NADH + H+ (R01825, EC 1.2.1.72). Catalysed by D-erythrose 4-phosphate dehydrogenase: gapA (M495_20600).
2) 4-Phospho-D-erythronate <=> 2-Oxo-3-hydroxy-4-phosphobutanoate. 4-Phospho-D-erythronate + NAD+ <=> 2-Oxo-3-hydroxy-4-phosphobutanoate + NADH + H+ (R04210, EC 1.1.1.290). Catalysed by erythronate-4-phosphate dehydrogenase: M495_17140.
3) 2-Oxo-3-hydroxy-4-phosphobutanoate <=> O-Phospho-4-hydroxy-L-threonine. O-Phospho-4-hydroxy-L-threonine + 2-Oxoglutarate <=> 2-Oxo-3-hydroxy-4-phosphobutanoate + L-Glutamate (R05085, EC 2.6.1.52). Catalysed by phosphoserine aminotransferase: M495_08040.
4) O-Phospho-4-hydroxy-L-threonine => 2-Amino-3-oxo-4-phosphonooxybutyrate. O-Phospho-4-hydroxy-L-threonine + NAD+ <=> 2-Amino-3-oxo-4-phosphonooxybutyrate + NADH + H+ (R05681, EC 1.1.1.262). Catalysed by 4-hydroxythreonine-4-phosphate dehydrogenase: pdxA (M495_02985).
5) 2-Amino-3-oxo-4-phosphonooxybutyrate => 3-Amino-2-oxopropyl phosphate. 2-Amino-3-oxo-4-phosphonooxybutyrate <=> 3-Amino-2-oxopropyl phosphate + CO2 (R07406, EC 1.1.1.262). Catalysed by 4-hydroxythreonine-4-phosphate dehydrogenase: pdxA.
6) 3-Amino-2-oxopropyl phosphate => Pyridoxine phosphate. 3-Amino-2-oxopropyl phosphate + 1-Deoxy-D-xylulose 5-phosphate <=> Pyridoxine phosphate + Orthophosphate + 2 H2O (R05838, EC 2.6.99.2). Catalysed by pyridoxine 5-phosphate synthase: M495_19135.
7) Pyridoxine phosphate => Pyridoxal phosphate. Pyridoxine phosphate + Oxygen <=> Hydrogen peroxide + Pyridoxal phosphate (R00278, EC 1.4.3.5). Catalysed by pyridoxamine 5'-phosphate oxidase: M495_11030.

Further reactions:
* O-Phospho-4-hydroxy-L-threonine => 4-Hydroxy-L-threonine. O-Phospho-4-hydroxy-L-threonine + H2O <=> 4-Hydroxy-L-threonine + Orthophosphate (R05086, EC 4.2.3.1). Catalysed by threonine synthase: M495_02785.
* Pyridoxal => Pyridoxal phosphate. ATP + Pyridoxal <=> ADP + Pyridoxal phosphate (R00174, EC 2.7.1.35). Catalysed by pyridoxine kinase: M495_11040, M495_12755.
* Pyridoxal phosphate => Pyridoxal. Pyridoxal phosphate + H2O <=> Pyridoxal + Orthophosphate (R00173, EC 3.1.3.74). Catalysed by pyridoxal phosphatase: M495_05925; sugar-phosphatase / pyridoxal phosphatase: M495_00820.
* Pyridoxine <=> Pyridoxal. Pyridoxine + Oxygen <=> Pyridoxal + Hydrogen peroxide (R01711, EC 1.4.3.5). Catalysed by pyridoxamine 5'-phosphate oxidase: M495_11030.
* Pyridoxine => Pyridoxine phosphate. ATP + Pyridoxine <=> ADP + Pyridoxine phosphate (R01909, EC 2.7.1.35). Catalysed by pyridoxine kinase: M495_11040, M495_12755.
* Pyridoxine phosphate => Pyridoxine. Pyridoxine + Orthophosphate <=> Pyridoxine phosphate + H2O (R01911, EC 3.1.3.74). Catalysed by sugar-phosphatase / pyridoxal phosphatase: M495_00820.
* Pyridoxamine phosphate => Pyridoxal phosphate. Pyridoxamine phosphate + H2O + Oxygen <=> Pyridoxal phosphate + Ammonia + Hydrogen peroxide (R00277, EC 1.4.3.5). Catalysed by pyridoxamine 5'-phosphate oxidase: M495_11030.
* Pyridoxamine <=> Pyridoxal. Pyridoxamine + H2O + Oxygen <=> Pyridoxal + Ammonia + Hydrogen peroxide (R01710, EC 1.4.3.5). Catalysed by pyridoxamine 5'-phosphate oxidase: M495_11030.
* Pyridoxamine => Pyridoxamine phosphate. ATP + Pyridoxamine <=> ADP + Pyridoxamine phosphate (R02493, EC 2.7.1.35). Catalysed by pyridoxine kinase: M495_11040, M495_12755.

The pathway described above: Vitamin B6 metabolism - Serratia liquefaciens
KEGG pathway slq00750
Class: Metabolism > Metabolism of cofactors and vitamins

Modules complete in this genome:
* Pyridoxal phosphate biosynthesis, erythrose-4P => pyridoxal-P (M00124)
